A KEGG organism pathway
Organism: Cyprinodon variegatus (sheepshead minnow) (Eukaryotes > Animals > Fishes > other Teleostei)
Projected from a reference pathway through KEGG orthologs, so not all of it need apply to this organism.

Reaction sequence 1:
1) D-Galactose <=> alpha-D-Galactose (R10619, EC 5.1.3.3). Catalysed by aldose 1-epimerase: galm (107096946).
2) alpha-D-Galactose => alpha-D-Galactose 1-phosphate. ATP + alpha-D-Galactose <=> ADP + alpha-D-Galactose 1-phosphate (R01092, EC 2.7.1.6). Catalysed by galactokinase: galk1 (107098463).
3) alpha-D-Galactose 1-phosphate + UDP-glucose <=> UDP-alpha-D-galactose + D-Glucose 1-phosphate. UDP-glucose + alpha-D-Galactose 1-phosphate <=> D-Glucose 1-phosphate + UDP-alpha-D-galactose (R00955, EC 2.7.7.12). Catalysed by UDPglucose--hexose-1-phosphate uridylyltransferase: galt (107098513).
4) UDP-alpha-D-galactose <=> UDP-glucose. UDP-glucose <=> UDP-alpha-D-galactose (R00291, EC 5.1.3.2). Catalysed by UDP-glucose 4-epimerase: gale (107098679).

Further reactions:
  D-Galactose <=> Galactitol. D-Galactose + NADH + H+ <=> Galactitol + NAD+ (R01093, EC 1.1.1.21). Catalysed by aldehyde reductase: 107098428.
  D-Tagatose 6-phosphate <=> D-Tagatose 1,6-bisphosphate. D-Tagatose 6-phosphate + ATP <=> D-Tagatose 1,6-bisphosphate + ADP (R03236, EC 2.7.1.11). Catalysed by 6-phosphofructokinase 1: pfkmb (107082089), pfkpa (107083965), 107088352, pfkla (107091900), pfkma (107095168).
  D-Tagatose 6-phosphate <=> D-Tagatose 1,6-bisphosphate. CTP + D-Tagatose 6-phosphate <=> CDP + D-Tagatose 1,6-bisphosphate (R03237, EC 2.7.1.11). Catalysed by 6-phosphofructokinase 1: pfkmb, pfkpa, 107088352, pfkla, pfkma.
  D-Tagatose 6-phosphate <=> D-Tagatose 1,6-bisphosphate. UTP + D-Tagatose 6-phosphate <=> UDP + D-Tagatose 1,6-bisphosphate (R03238, EC 2.7.1.11). Catalysed by 6-phosphofructokinase 1: pfkmb, pfkpa, 107088352, pfkla, pfkma.
  D-Tagatose 6-phosphate <=> D-Tagatose 1,6-bisphosphate. ITP + D-Tagatose 6-phosphate <=> IDP + D-Tagatose 1,6-bisphosphate (R03239, EC 2.7.1.11). Catalysed by 6-phosphofructokinase 1: pfkmb, pfkpa, 107088352, pfkla, pfkma.
  D-Galactose <=> Galactitol. D-Galactose + NADPH + H+ <=> Galactitol + NADP+ (R01095, EC 1.1.1.21). Catalysed by aldehyde reductase: 107098428.
  UDP-alpha-D-galactose => Lactose. UDP-alpha-D-galactose + D-Glucose <=> UDP + Lactose (R00503, EC 2.4.1.22). Catalysed by beta-1,4-galactosyltransferase 1: b4galt1l (107082712), 107085956, 107094320, 107097868; beta-1,4-galactosyltransferase 2: b4galt2 (107081704).
  Lactose => alpha-D-Glucose + D-Galactose. Lactose + H2O <=> alpha-D-Glucose + D-Galactose (R01678, EC 3.2.1.108, 3.2.1.23). Catalysed by lactase-phlorizin hydrolase: lct (107091021), 107091024; beta-galactosidase: glb1 (107091119).
  alpha-D-Glucose <=> alpha-D-Glucose 6-phosphate. ATP + alpha-D-Glucose <=> ADP + alpha-D-Glucose 6-phosphate (R01786, EC 2.7.1.1, 2.7.1.2). Catalysed by hexokinase: 107090296, 107092140, 107092161, hk2 (107094661), 107098687; glucokinase: gck (107089653).
  alpha-D-Glucose 6-phosphate <=> alpha-D-Glucose. alpha-D-Glucose 6-phosphate + H2O <=> alpha-D-Glucose + Orthophosphate (R01788, EC 3.1.3.9). Catalysed by glucose-6-phosphatase: g6pc2 (107082019), g6pc3 (107092961), g6pc1a.2 (107093009), g6pc1a.1 (107093022).
  alpha-D-Galactosyl-(1->3)-1D-myo-inositol <=> D-Galactose + myo-Inositol. alpha-D-Galactosyl-(1->3)-1D-myo-inositol + H2O <=> myo-Inositol + D-Galactose (R01194, EC 3.2.1.22). Catalysed by alpha-galactosidase: gla (107093369).
  Raffinose => Sucrose. Raffinose + H2O <=> D-Galactose + Sucrose (R01103, EC 3.2.1.22). Catalysed by alpha-galactosidase: gla.
  Sucrose => D-Glucose + D-Fructose. Sucrose + H2O <=> D-Fructose + D-Glucose (R00801, EC 3.2.1.20). Catalysed by maltase-glucoamylase: si (107086952); lysosomal alpha-glucosidase: gaa (107092809), gaa2 (107097057); neutral alpha-glucosidase C: ganc (107096785).
  Melibiose => D-Galactose + D-Glucose. Melibiose + H2O <=> D-Galactose + D-Glucose (R01101, EC 3.2.1.22). Catalysed by alpha-galactosidase: gla.
  Stachyose => D-Galactose + Raffinose. Stachyose + H2O <=> Raffinose + D-Galactose (R03634, EC 3.2.1.22). Catalysed by alpha-galactosidase: gla.
  D-Gal alpha 1->6D-Gal alpha 1->6D-Glucose => Melibiose + D-Galactose. D-Gal alpha 1->6D-Gal alpha 1->6D-Glucose + H2O <=> D-Galactose + Melibiose (R05549, EC 3.2.1.22). Catalysed by alpha-galactosidase: gla.
  D-Glucose 1-phosphate <=> UDP-glucose. UTP + D-Glucose 1-phosphate <=> Diphosphate + UDP-glucose (R00289, EC 2.7.7.9). Catalysed by UTP--glucose-1-phosphate uridylyltransferase: ugp2 (107088644), 107094036.
  D-Glucose 1-phosphate <=> alpha-D-Glucose 6-phosphate (R00959, EC 5.4.2.2). Catalysed by phosphoglucomutase: 107083608, pgm1 (107087235); phosphoglucomutase / phosphopentomutase: pgm2 (107085699).
  3-beta-D-Galactosyl-sn-glycerol <=> Glycerol + D-Galactose. 3-beta-D-Galactosyl-sn-glycerol + H2O <=> D-Galactose + Glycerol (R01104, EC 3.2.1.22). Catalysed by alpha-galactosidase: gla.
  Epimelibiose <=> D-Mannose + D-Galactose. Epimelibiose + H2O <=> D-Mannose + D-Galactose (R01329, EC 3.2.1.22). Catalysed by alpha-galactosidase: gla.
  Melibiitol <=> D-Sorbitol + D-Galactose. Melibiitol + H2O <=> D-Sorbitol + D-Galactose (R02926, EC 3.2.1.22). Catalysed by alpha-galactosidase: gla.

This pathway is Galactose metabolism - Cyprinodon variegatus (sheepshead minnow).
KEGG pathway cvg00052
Class: Metabolism > Carbohydrate metabolism

Modules complete in this genome:
  Galactose degradation, Leloir pathway, galactose => alpha-D-glucose-1P (M00632)
  UDP-Gal biosynthesis, Gal => UDP-Gal (M00554)
